L-isoleucine biosynthesis in Dethiosulfatibacter aminovorans DSM 17477

Class: Amino-acid biosynthesis. Proteins placed by automatic annotation (unreviewed entries).

Sub-pathway: L-isoleucine from 2-oxobutanoate
Step 1 of 4: acetolactate synthase (EC 2.2.1.6). Genes: SAMN02745751_01578 (A0A1M6FXL5), SAMN02745751_01579 (A0A1M6FXZ3), SAMN02745751_02749 (A0A1M6JXN5)
  2 pyruvate + H(+) = (2S)-2-acetolactate + CO2 [RHEA:25249]
Step 2 of 4: ketol-acid reductoisomerase (NADP(+)) (EC 1.1.1.86); ketol-acid reductoisomerase [NAD(P)(+)] (EC 1.1.1.383). Genes: ilvC (SAMN02745751_00271, A0A1M6AWM8), ilvC (SAMN02745751_02747, A0A1M6JXE6)
  (2R)-2,3-dihydroxy-3-methylbutanoate + NADP(+) = (2S)-2-acetolactate + NADPH + H(+) [RHEA:22068]
  (2R,3R)-2,3-dihydroxy-3-methylpentanoate + NADP(+) = (S)-2-ethyl-2-hydroxy-3-oxobutanoate + NADPH + H(+) [RHEA:13493]
Step 3 of 4: dihydroxy-acid dehydratase (EC 4.2.1.9). Genes: ilvD (SAMN02745751_00576, A0A1M6C485)
  (2R)-2,3-dihydroxy-3-methylbutanoate = 3-methyl-2-oxobutanoate + H2O [RHEA:24809]
  (2R,3R)-2,3-dihydroxy-3-methylpentanoate = (S)-3-methyl-2-oxopentanoate + H2O [RHEA:27694]
Step 3 of 4: dihydroxy-acid dehydratase (EC 4.2.1.9). Genes: ilvD (SAMN02745751_01216, A0A1M6EJH0), ilvD (SAMN02745751_02748, A0A1M6JXJ5)
  (2R,3R)-2,3-dihydroxy-3-methylpentanoate = (S)-3-methyl-2-oxopentanoate + H2O [RHEA:27694]
  (2R)-2,3-dihydroxy-3-methylbutanoate = 3-methyl-2-oxobutanoate + H2O [RHEA:24809]
Step 4 of 4: branched-chain-amino-acid transaminase (EC 2.6.1.42). Genes: SAMN02745751_01924 (A0A1M6H5D8)
  L-leucine + 2-oxoglutarate = 4-methyl-2-oxopentanoate + L-glutamate [RHEA:18321]
  L-isoleucine + 2-oxoglutarate = (S)-3-methyl-2-oxopentanoate + L-glutamate [RHEA:24801]
  L-valine + 2-oxoglutarate = 3-methyl-2-oxobutanoate + L-glutamate [RHEA:24813]
Step 4 of 4: branched-chain-amino-acid transaminase (EC 2.6.1.42). Genes: SAMN02745751_01415 (A0A1M6FAW7)
  L-leucine + 2-oxoglutarate = 4-methyl-2-oxopentanoate + L-glutamate [RHEA:18321]
  L-valine + 2-oxoglutarate = 3-methyl-2-oxobutanoate + L-glutamate [RHEA:24813]
  L-isoleucine + 2-oxoglutarate = (S)-3-methyl-2-oxopentanoate + L-glutamate [RHEA:24801]
